MapMan bin: Carbohydrate metabolism > gluconeogenesis > phosphoenolpyruvate carboxykinase
Species: Beta vulgaris
Database: MapMan bin assignment (PLAZA 5.0)
Identifier: 3.10.1
Parent bin: Carbohydrate metabolism > gluconeogenesis

Genes assigned to this bin (1):
- EL10Ac6g13295
